A KEGG organism pathway
Organism: Limnospira indica (Prokaryotes > Bacteria > Cyanobacteriota > Limnospira)
Projected from a reference pathway through KEGG orthologs, so not all of it need apply to this organism.
Only part of this genome's gene assignments is listed here.

Reaction sequence 1 (genes listed for only part of it):
(1) Chorismate => Anthranilate. Chorismate + Ammonia <=> Anthranilate + Pyruvate + H2O (R00985, EC 4.1.3.27). Catalysed by anthranilate synthase component I: trpE (H2674_11050). Alternatively: Chorismate + L-Glutamine <=> Anthranilate + Pyruvate + L-Glutamate (R00986, EC 4.1.3.27). Catalysed by anthranilate synthase component I: trpE.
(2) Anthranilate <=> N-(5-Phospho-D-ribosyl)anthranilate. Reaction R01073.
(3) N-(5-Phospho-D-ribosyl)anthranilate <=> 1-(2-Carboxyphenylamino)-1-deoxy-D-ribulose 5-phosphate. Reaction R03509.
(4) 1-(2-Carboxyphenylamino)-1-deoxy-D-ribulose 5-phosphate <=> Indoleglycerol phosphate. 1-(2-Carboxyphenylamino)-1-deoxy-D-ribulose 5-phosphate <=> Indoleglycerol phosphate + CO2 + H2O (R03508, EC 4.1.1.48). Catalysed by indole-3-glycerol phosphate synthase: trpC (H2674_04985).
(5) Indoleglycerol phosphate <=> L-Tryptophan. L-Serine + Indoleglycerol phosphate <=> L-Tryptophan + D-Glyceraldehyde 3-phosphate + H2O (R02722, EC 4.2.1.20). Catalysed by tryptophan synthase alpha chain: trpA (H2674_10590).

Reaction sequence 2 (genes listed for only part of it):
(1) Phosphoenolpyruvate + D-Erythrose 4-phosphate => 2-Dehydro-3-deoxy-D-arabino-heptonate 7-phosphate. Phosphoenolpyruvate + D-Erythrose 4-phosphate + H2O <=> 2-Dehydro-3-deoxy-D-arabino-heptonate 7-phosphate + Orthophosphate (R01826, EC 2.5.1.54). Catalysed by 3-deoxy-7-phosphoheptulonate synthase: aroF (H2674_10255).
(2) 2-Dehydro-3-deoxy-D-arabino-heptonate 7-phosphate => 3-Dehydroquinate. Reaction R03083.
(3) 3-Dehydroquinate <=> 3-Dehydroshikimate. 3-Dehydroquinate <=> 3-Dehydroshikimate + H2O (R03084, EC 4.2.1.10). Catalysed by 3-dehydroquinate dehydratase II: aroQ (H2674_19075).
(4) 3-Dehydroshikimate <=> Shikimate. Reaction R02413.
(5) Shikimate => Shikimate 3-phosphate. Reaction R02412.
(6) Shikimate 3-phosphate <=> 5-O-(1-Carboxyvinyl)-3-phosphoshikimate. Phosphoenolpyruvate + Shikimate 3-phosphate <=> Orthophosphate + 5-O-(1-Carboxyvinyl)-3-phosphoshikimate (R03460, EC 2.5.1.19). Catalysed by 3-phosphoshikimate 1-carboxyvinyltransferase: aroA (H2674_20825).
(7) 5-O-(1-Carboxyvinyl)-3-phosphoshikimate => Chorismate. 5-O-(1-Carboxyvinyl)-3-phosphoshikimate <=> Chorismate + Orthophosphate (R01714, EC 4.2.3.5). Catalysed by chorismate synthase: aroC (H2674_17790).

Reaction sequence 3 (genes listed for only part of it):
(1) Chorismate <=> Prephenate (R01715, EC 5.4.99.5). Catalysed by chorismate mutase: aroH (H2674_27520).
(2) Prephenate => Phenylpyruvate. Prephenate <=> Phenylpyruvate + H2O + CO2 (R01373, EC 4.2.1.51). Catalysed by prephenate dehydratase: pheA (H2674_21005).
(3) Phenylpyruvate <=> L-Phenylalanine. Reaction R00694.

Further reactions:
* L-Arogenate => L-Phenylalanine. L-Arogenate <=> L-Phenylalanine + H2O + CO2 (R00691, EC 4.2.1.51). Catalysed by prephenate dehydratase: pheA.
* Indoleglycerol phosphate <=> Indole. Indoleglycerol phosphate <=> Indole + D-Glyceraldehyde 3-phosphate (R02340, EC 4.2.1.20). Catalysed by tryptophan synthase alpha chain: trpA.
* Indole => L-Tryptophan. L-Serine + Indole <=> L-Tryptophan + H2O (R00674, EC 4.2.1.20). Catalysed by tryptophan synthase alpha chain: trpA.

The pathway described above: Phenylalanine, tyrosine and tryptophan biosynthesis - Limnospira indica
KEGG pathway lix00400
Class: Metabolism > Amino acid metabolism

Modules complete in this genome:
* Tryptophan biosynthesis, chorismate => tryptophan (M00023)
